Organism: Setaria viridis
Source: MapMan bin assignment (PLAZA 5.0)

Genes assigned to this bin (1):
- LOC117852942 (uncharacterized LOC117852942)

MapMan bin: Vesicle trafficking > exocytic trafficking > exocytosis regulation > regulatory protein (NERD1)
Identifier: 22.5.2.3
Parent bin: Vesicle trafficking > exocytic trafficking > exocytosis regulation
